# Glycolysis / Gluconeogenesis - Littorina saxatilis
KEGG pathway lsax00010
Organism: Littorina saxatilis (Eukaryotes > Animals > other Protostomes > Mollusks)
Genes are placed on KEGG's reference pathway by orthology. The organism may not use every step.
Only part of this genome's gene assignments is listed here.
Class: Metabolism > Carbohydrate metabolism

Glycolysis (Embden-Meyerhof pathway), glucose => pyruvate (module M00001, complete in this genome):
(1) alpha-D-Glucose => alpha-D-Glucose 6-phosphate. ATP + alpha-D-Glucose <=> ADP + alpha-D-Glucose 6-phosphate (R01786, EC 2.7.1.1). Catalysed by hexokinase: 138956081, 138956583, 138956804, 138957157, 138972481, 138972483, 138972647, 138972649, 138972753, 138973581, 138974304, 138974434, 138974467, 138974742, 138981943.
(2) alpha-D-Glucose 6-phosphate <=> D-Fructose 6-phosphate (R13199, EC 5.3.1.9). Catalysed by glucose-6-phosphate isomerase: 138962108.
(3) D-Fructose 6-phosphate => D-Fructose 1,6-bisphosphate. ATP + D-Fructose 6-phosphate <=> ADP + D-Fructose 1,6-bisphosphate (R00756, EC 2.7.1.11). Catalysed by 6-phosphofructokinase 1: 138979885.
(4) D-Fructose 1,6-bisphosphate <=> Glycerone phosphate + D-Glyceraldehyde 3-phosphate. Reaction R01068.
(5) Glycerone phosphate <=> D-Glyceraldehyde 3-phosphate. D-Glyceraldehyde 3-phosphate <=> Glycerone phosphate (R01015, EC 5.3.1.1). Catalysed by triosephosphate isomerase (TIM): 138978226.
(6) D-Glyceraldehyde 3-phosphate <=> 3-Phospho-D-glyceroyl phosphate. D-Glyceraldehyde 3-phosphate + Orthophosphate + NAD+ <=> 3-Phospho-D-glyceroyl phosphate + NADH + H+ (R01061, EC 1.2.1.12). Catalysed by glyceraldehyde 3-phosphate dehydrogenase (phosphorylating): 138978160.
(7) 3-Phospho-D-glyceroyl phosphate <=> 3-Phospho-D-glycerate. ATP + 3-Phospho-D-glycerate <=> ADP + 3-Phospho-D-glyceroyl phosphate (R01512, EC 2.7.2.3). Catalysed by phosphoglycerate kinase: 138969167.
(8) 3-Phospho-D-glycerate <=> 2-Phospho-D-glycerate. 2-Phospho-D-glycerate <=> 3-Phospho-D-glycerate (R01518, EC 5.4.2.11). Catalysed by 2,3-bisphosphoglycerate-dependent phosphoglycerate mutase: 138981556.
(9) 2-Phospho-D-glycerate <=> Phosphoenolpyruvate. 2-Phospho-D-glycerate <=> Phosphoenolpyruvate + H2O (R00658, EC 4.2.1.11). Catalysed by enolase 4: 138982129.
(10) Phosphoenolpyruvate => Pyruvate. Reaction R00200.

Further reactions:
  D-Fructose 1,6-bisphosphate => D-Fructose 6-phosphate. D-Fructose 1,6-bisphosphate + H2O <=> D-Fructose 6-phosphate + Orthophosphate (R00762, EC 3.1.3.11). Catalysed by fructose-1,6-bisphosphatase I: 138958085.
  Pyruvate + Thiamin diphosphate => 2-(alpha-Hydroxyethyl)thiamine diphosphate. Pyruvate + Thiamin diphosphate <=> 2-(alpha-Hydroxyethyl)thiamine diphosphate + CO2 (R00014, EC 1.2.4.1). Catalysed by pyruvate dehydrogenase E1 component subunit beta: 138964530.
  2-(alpha-Hydroxyethyl)thiamine diphosphate + Enzyme N6-(lipoyl)lysine <=> [Dihydrolipoyllysine-residue acetyltransferase] S-acetyldihydrolipoyllysine + Thiamin diphosphate (R03270, EC 1.2.4.1). Catalysed by pyruvate dehydrogenase E1 component subunit beta: 138964530.
  Enzyme N6-(dihydrolipoyl)lysine <=> Enzyme N6-(lipoyl)lysine. Enzyme N6-(dihydrolipoyl)lysine + NAD+ <=> Enzyme N6-(lipoyl)lysine + NADH + H+ (R07618, EC 1.8.1.4). Catalysed by dihydrolipoyl dehydrogenase: 138963912.
  alpha-D-Glucose <=> beta-D-Glucose (R01602, EC 5.1.3.3). Catalysed by aldose 1-epimerase: 138952250, 138952660.
  beta-D-Glucose => beta-D-Glucose 6-phosphate. ATP + beta-D-Glucose <=> ADP + beta-D-Glucose 6-phosphate (R01600, EC 2.7.1.1). Catalysed by hexokinase: 138956081, 138956583, 138956804, 138957157, 138972481, 138972483, 138972647, 138972649, 138972753, 138973581, 138974304, 138974434, 138974467, 138974742, 138981943.
  alpha-D-Glucose 6-phosphate <=> beta-D-Glucose 6-phosphate (R02739, EC 5.1.3.15, 5.3.1.9). Catalysed by glucose-6-phosphate 1-epimerase: 138982786; glucose-6-phosphate isomerase: 138962108.
  alpha-D-Glucose 6-phosphate <=> beta-D-Fructose 6-phosphate (R02740, EC 5.3.1.9). Catalysed by glucose-6-phosphate isomerase: 138962108.
  Acetaldehyde <=> Acetate. Acetaldehyde + NAD+ + H2O <=> Acetate + NADH + H+ (R00710, EC 1.2.1.3). Catalysed by aldehyde dehydrogenase family 9 member A1: 138982054; aldehyde dehydrogenase family 7 member A1: 138983552.
  Ethanol <=> Acetaldehyde. Ethanol + NAD+ <=> Acetaldehyde + NADH + H+ (R00754, EC 1.1.1.1). Catalysed by S-(hydroxymethyl)glutathione dehydrogenase / alcohol dehydrogenase: 138958602.
  D-Glucose 1-phosphate <=> alpha-D-Glucose 6-phosphate (R00959, EC 5.4.2.2). Catalysed by phosphoglucomutase: 138967032; phosphoglucomutase / phosphopentomutase: 138968847.

Modules complete in this genome:
  Glycolysis, core module involving three-carbon compounds (M00002)
  Gluconeogenesis, oxaloacetate => fructose-6P (M00003)
  Glycolysis (Embden-Meyerhof pathway), glucose => pyruvate (M00001)
